# CDK4
Organism: Homo sapiens

Predicted complexes listed under this subunit:
1. CDK4, CDKN2A [hu.MAP2]
2. CDK4, CDKN2A [hu.MAP2]
3. CDK4, CCND2, OGFRL1, CDKN2A [hu.MAP]
4. CDK4, CCND2, CDKN2A, OGFRL1 [hu.MAP]
5. CDK4, CDKN2B, OGFRL1, CDKN2A [hu.MAP]
6. CDK4, CDKN2A, CDKN2B, OGFRL1 [hu.MAP]
7. CDK4, CDKN2C, OGFRL1, CDKN2A [hu.MAP, hu.MAP2]
8. CDK4, CDKN2A, CDKN2C, OGFRL1 [hu.MAP, hu.MAP2]
9. CDK4, CDKN2B, CDKN2C, OGFRL1, CDKN2A [hu.MAP, hu.MAP2]
10. CDK4, CDKN2A, CDKN2B, CDKN2C, OGFRL1 [hu.MAP, hu.MAP2]
11. p18-Cdk4 complex: CDK4, CDKN2C [Compleat, hu.MAP; PMID 7739547]